PpGpp biosynthesis in Vibrio comitans NBRC 102076

Class: Purine metabolism. Proteins placed by automatic annotation (unreviewed entries).

Sub-pathway: ppGpp from GDP
Step 1 of 1: guanosine-3',5'-bis(diphosphate) 3'-diphosphatase (EC 3.1.7.2). Genes: VCO01S_33390 (A0A4Y3IS38)
  guanosine 3',5'-bis(diphosphate) + H2O = GDP + diphosphate + H(+) [RHEA:14253]

Sub-pathway: ppGpp from GTP
Step 2 of 2: guanosine-5'-triphosphate,3'-diphosphate diphosphatase (EC 3.6.1.40). Genes: gppA (VCO01S_38810, A0A4Y3IV82)
  guanosine 3'-diphosphate 5'-triphosphate + H2O = guanosine 3',5'-bis(diphosphate) + phosphate + H(+) [RHEA:13073]
